Organism: Dioscorea rotundata
Source: DrotundataCyc enzyme list, placed on PMN pathways by enzyme name (computationally predicted pathway/genome database)

Reaction steps:
1. a tRNAglu + L-glutamate + ATP => an L-glutamyl-[tRNAGlu] + diphosphate + AMP (EC 6.1.1.17)
   no enzyme is linked to this step in the database
2. an L-glutamyl-[tRNAGlu] + NADPH + H+ => (S)-4-amino-5-oxopentanoate + NADP+ + a tRNAglu (EC 1.2.1.70)
   enzyme: glutamyl-tRNA reductase, encoded by DRNTG_33593, DRNTG_33594, DRNTG_22419, DRNTG_22420
3. (S)-4-amino-5-oxopentanoate => 5-aminolevulinate (EC 5.4.3.8)
   enzyme: glutamate-1-semialdehyde aminotransferase, encoded by DRNTG_18646
4. 2 5-aminolevulinate => H+ + 2 H2O + porphobilinogen (EC 4.2.1.24)
   enzyme: porphobilinogen synthase, encoded by DRNTG_06797
5. 4 porphobilinogen + H2O => preuroporphyrinogen + 4 ammonium (EC 2.5.1.61)
   enzyme: hydroxymethylbilane synthase, encoded by DRNTG_06066
6. preuroporphyrinogen => uroporphyrinogen-III + H2O (EC 4.2.1.75)
   enzyme: uroporphyrinogen-III synthase, encoded by DRNTG_14538

Genes (8): DRNTG_33593, DRNTG_33594, DRNTG_22419, DRNTG_22420, DRNTG_18646, DRNTG_06797, DRNTG_06066, DRNTG_14538

Pathway name: tetrapyrrole biosynthesis I (from glutamate)

Identifier: PWY-5188
Pathway class: Tetrapyrrole Biosynthesis
Part of: superpathay of heme b biosynthesis from glutamate
Linked pathways: uroporphyrinogen-III -> heme b biosynthesis II (oxygen-independent) -> siroheme biosynthesis
Evidence in the reference record: experimental

Summary (from the reference record of this pathway):
Tetrapyrroles are compounds whose molecules have four rings of the pyrrole type, generally linked together by single-atom bridges between the alpha positions of the five-membered pyrrole rings. Tetrapyrroles function as a metal-binding cofactor in many important enzymes, proteins and pigments, such as heme, chlorophyll, cobalamine (vitamin B12), siroheme, and cofator F430. The biosynthesis of all of these cofactors start in a similar manner, with the production of the intermediate uroporphyrinogen-III. This intermediate is an important branch point: its methylation directs it toward siroheme, cobalamin or cofactor F430 synthesis, while decarboxylation directs it toward the synthesis of heme and chlorophyll [PMID 14633982]. The tetrapyrrole biosynthetic pathway shown here, which starts with glutamate, is found in plants, many bacteria (including Escherichia coli), and the archaea. The bisynthetic pathway proceed proceed through the important intermediate uroporphyrinogen-III, which is a major branch point that leads to biosynthesis of different tetrapyrrole compounds.
